Organism: Secale cereale
Source: MapMan bin assignment (PLAZA 5.0)

Genes assigned to this bin (4):
GWHGASIY014393, GWHGASIY020056, GWHGASIY022609, GWHGASIY041563

MapMan bin: Solute transport > carrier-mediated transport > manganese/calcium cation transporter (BICAT)
Identifier: 24.2.20
Parent bin: Solute transport > carrier-mediated transport
